Organism: Acetobacter pasteurianus NBRC 3278. Proteins placed by automatic annotation (unreviewed entries).

Member: enoyl-[acyl-carrier-protein] reductase (NADH) (EC 1.3.1.9). Genes: fabI (NBRC3278_1090, A0A401X2G8)
  a 2,3-saturated acyl-[ACP] + NAD(+) = a (2E)-enoyl-[ACP] + NADH + H(+) [RHEA:10240]
Member: beta-ketoacyl-[acyl-carrier-protein] synthase III (EC 2.3.1.180). Genes: fabH (NBRC3278_1602, A0A401X440)
  malonyl-[ACP] + acetyl-CoA + H(+) = 3-oxobutanoyl-[ACP] + CO2 + CoA [RHEA:12080]
Member: 3-oxoacyl-[acyl-carrier-protein] reductase (EC 1.1.1.100). Genes: fabG (NBRC3278_1114, A0A401X2I9)
  a (3R)-hydroxyacyl-[ACP] + NADP(+) = a 3-oxoacyl-[ACP] + NADPH + H(+) [RHEA:17397]
Member: beta-ketoacyl-[acyl-carrier-protein] synthase I (EC 2.3.1.41); beta-ketoacyl-[acyl-carrier-protein] synthase II (EC 2.3.1.179). Genes: fabF (NBRC3278_1111, A0A401X2I6)
  a fatty acyl-[ACP] + malonyl-[ACP] + H(+) = a 3-oxoacyl-[ACP] + holo-[ACP] + CO2 [RHEA:22836]
  (9Z)-hexadecenoyl-[ACP] + malonyl-[ACP] + H(+) = 3-oxo-(11Z)-octadecenoyl-[ACP] + holo-[ACP] + CO2 [RHEA:55040]
Other members. Genes: acpP (NBRC3278_1112, A0A401X2J3), accB (NBRC3278_1894, A0A401X4I8), accB (NBRC3278_2326, A0A401X675)

Pathway: fatty acid biosynthesis (lipid metabolism) in Acetobacter pasteurianus NBRC 3278.
